One subsystem of 2763662.3 (emmamglass/ProbioticsAndWomensHealth), a genome-scale metabolic model of Yeguia hominis: 4 reactions and 7 genes.
The model file names no subsystems; reactions are grouped by the subsystem or pathway that their identifiers have in BiGG, VMH, KEGG or MetaCyc, so a group may be only a fragment of its pathway.
Gene identifiers with a prefix, such as aprs:BI364_07760, appear to be sequence matches in KEGG and can belong to other species.

1. 5-amino-6-(5-phosphoribitylamino)uracil phosphatase, EC 3.1.3.-, 3.1.3.104
   5-Amino-6--5-phosphoribitylaminouracil + H2O -> 4--1-D-Ribitylamino-5-aminouracil + Phosphate  (cytosol)
   Genes: aprs:BI364_07760 or bco:Bcell_4192 or pste:PSTEL_22045 or erm:EYR00_04730

2. Fmn Hydrolase, EC 3.1.3.-, 3.1.3.102, 3.1.3.2
   FMN + H2O -> Riboflavin + Phosphate + H+  (cytosol)
   Genes: aprs:BI364_07760 or erm:EYR00_04730

3. ATP:riboflavin 5'-phosphotransferase, EC 2.7.1.26
   ATP + Riboflavin <-> ADP + FMN  (cytosol)
   Genes: capr:EQM14_15905 or clo:HMPREF0868_0253 or sbr:SY1_23010

4. ATP:FMN adenylyltransferase, EC 2.7.7.2
   ATP + FMN -> FAD + PPi  (cytosol)
   Genes: capr:EQM14_15905 or clo:HMPREF0868_0253 or sbr:SY1_23010

Subsystem: Riboflavin metabolism